Glycolysis in Haloarcula japonica DSM 6131

Class: Carbohydrate degradation. Proteins placed by automatic annotation (unreviewed entries).

Sub-pathway: D-glyceraldehyde 3-phosphate and glycerone phosphate from D-glucose
Step 2 of 4: glucose-6-phosphate isomerase (EC 5.3.1.9). Genes: pgi (C444_15868, M0L5N5)
  alpha-D-glucose 6-phosphate = beta-D-fructose 6-phosphate [RHEA:11816]

Sub-pathway: D-glyceraldehyde 3-phosphate from glycerone phosphate
Step 1 of 1: triose-phosphate isomerase (EC 5.3.1.1). Genes: tpiA (C444_12672, M0L7R3)
  D-glyceraldehyde 3-phosphate = dihydroxyacetone phosphate [RHEA:18585]

Sub-pathway: pyruvate from D-glyceraldehyde 3-phosphate
Step 1 of 5: glyceraldehyde-3-phosphate dehydrogenase (phosphorylating) (EC 1.2.1.12); glyceraldehyde-3-phosphate dehydrogenase (NAD(P)(+)) (phosphorylating) (EC 1.2.1.59). Genes: gap (C444_02997, M0LJY3)
  D-glyceraldehyde 3-phosphate + phosphate + NAD(+) = (2R)-3-phospho-glyceroyl phosphate + NADH + H(+) [RHEA:10300]
  D-glyceraldehyde 3-phosphate + phosphate + NADP(+) = (2R)-3-phospho-glyceroyl phosphate + NADPH + H(+) [RHEA:10296]
Step 2 of 5: phosphoglycerate kinase (EC 2.7.2.3). Genes: pgk (C444_03357, M0LK56)
  (2R)-3-phosphoglycerate + ATP = (2R)-3-phospho-glyceroyl phosphate + ADP [RHEA:14801]
Step 3 of 5: phosphoglycerate mutase (2,3-diphosphoglycerate-dependent) (EC 5.4.2.11); phosphoglycerate mutase (2,3-diphosphoglycerate-independent) (EC 5.4.2.12). Genes: gpmI (C444_15033, M0L548)
  (2R)-2-phosphoglycerate = (2R)-3-phosphoglycerate [RHEA:15901]
Step 4 of 5: phosphopyruvate hydratase (EC 4.2.1.11). Genes: eno (C444_14032, M0LBV6)
  (2R)-2-phosphoglycerate = phosphoenolpyruvate + H2O [RHEA:10164]
Step 5 of 5: pyruvate kinase (EC 2.7.1.40). Genes: C444_11912 (M0LC35)
  pyruvate + ATP = phosphoenolpyruvate + ADP + H(+) [RHEA:18157]
